Organism: Candidatus Nitrospira inopinata. Proteins placed by automatic annotation (unreviewed entries).

Sub-pathway: 5-phospho-alpha-D-ribose 1-diphosphate from D-ribose 5-phosphate (route I)
Step 1 of 1: ribose-phosphate diphosphokinase (EC 2.7.6.1). Genes: prsA (NITINOP_0276, A0A0S4KSE2)
  D-ribose 5-phosphate + ATP = 5-phospho-alpha-D-ribose 1-diphosphate + AMP + H(+) [RHEA:15609]

Pathway: 5-phospho-alpha-D-ribose 1-diphosphate biosynthesis (metabolic intermediate biosynthesis) in Candidatus Nitrospira inopinata.
